One subsystem of EMBL GEMs Dietzia timorensis ID05 A0528, a genome-scale metabolic model of Dietzia timorensis ID05 A0528: 16 reactions and 17 genes.
The model file names no subsystems; reactions are grouped by the subsystem or pathway that their identifiers have in BiGG, VMH, KEGG or MetaCyc, so a group may be only a fragment of its pathway.

1. Oxoglutarate dehydrogenase (dihydrolipoamide S-succinyltransferase), EC 2.3.1.61
   CoA + S Succinyldihydrolipoamide => Succinyl-CoA + Dihydrolipoamide  (cytosol)
   Genes: WP_067473264.1

2. Succinyl-CoA synthetase (ADP-forming), EC 6.2.1.5
   ATP + CoA + Succinate <=> ADP + Phosphate + Succinyl-CoA  (cytosol)
   Genes: WP_067472497.1 and WP_067472500.1

3. Fumarate reductase, EC 1.3.99.1
   2-Demethylmenaquinol 8 + Fumarate => 2-Demethylmenaquinone 8 + Succinate  (cytosol)
   Genes: WP_067477923.1 and WP_067477926.1 and WP_067477929.1 and WP_075844858.1

4. Fumarase, EC 4.2.1.2
   Fumarate + H2O <=> L-Malate  (cytosol)
   Genes: WP_067474702.1

5. Malate dehydrogenase, EC 1.1.1.37
   L-Malate + NAD+ <=> H+ + NADH + Oxaloacetate  (cytosol)
   Genes: WP_067471452.1

6. Citrate synthase, EC 2.3.3.3
   Acetyl-CoA + H2O + Oxaloacetate => Citrate + CoA + H+  (cytosol)
   Genes: WP_067473470.1

7. Aconitase, EC 4.2.1.3
   Citrate <=> Isocitrate  (cytosol)
   Genes: WP_067471120.1

8. Aconitase (half-reaction B, Isocitrate hydro-lyase), EC 4.2.1.3
   Cis-Aconitate + H2O <=> Isocitrate  (cytosol)
   Genes: WP_067473682.1

9. Isocitrate dehydrogenase (NADP), EC 1.1.1.42
   Isocitrate + NADP+ <=> 2-Oxoglutarate + CO2 + NADPH  (cytosol)
   Genes: WP_067477954.1

10. 2 oxoglutarate decarboxylase, EC 4.1.1.71
   2-Oxoglutarate + H+ => CO2 + Succinic semialdehyde  (cytosol)
   Genes: WP_075844946.1

11. Aconitase (half-reaction A, Citrate hydro-lyase), EC 4.2.1.3
   Citrate <=> Cis-Aconitate + H2O  (cytosol)
   Genes: WP_067473682.1

12. Citrate lyase, EC 4.1.3.6
   Citrate => Acetate + Oxaloacetate  (cytosol)
   Genes: WP_067476332.1

13. Malate dehydrogenase (ubiquinone 8 as acceptor)
   L-Malate + Ubiquinone-8 => Oxaloacetate + Ubiquinol-8  (cytosol)
   Genes: WP_075844930.1

14. Malate dehydrogenase (menaquinone 8 as acceptor)
   L-Malate + Menaquinone 8 => Menaquinol 8 + Oxaloacetate  (cytosol)
   Genes: WP_075844930.1

15. Fumarate reductase
   Fumarate + Menaquinol 8 => Menaquinone 8 + Succinate  (cytosol)
   Genes: WP_067477923.1 and WP_067477926.1 and WP_067477929.1 and WP_075844858.1

16. Succinate dehydrogenase, EC 1.3.5.1
   FADH2 + Fumarate => FAD + Succinate  (cytosol)
   Genes: WP_075844828.1 or (WP_067477923.1 and WP_067477926.1 and WP_067477929.1 and WP_075844858.1)

Subsystem: Citric Acid Cycle